# Cldn10
Organism: Mus musculus (translated from human by orthology)
Evidence: text mining, prediction, high-throughput screens or automatic expansion of pathway diagrams; not curated as such by hand
Identifier: Q9Z0S6
Protein name: Claudin-10

Text-mined or predicted regulation:
Transcription factors without a cited paper, each regulates transcription of Cldn10: Cebpa, Ctcf, Egr1, Esr1, Fos, Gata2, Gata3, Hnf4a, Stat1, Tfap2c [PAZAR, DoRothEA confidence D]; Foxa1 [ARACNe-GTEx, PAZAR, DoRothEA confidence D]; Hes1, Hinfp, Satb1 [ReMap, DoRothEA confidence D]; Runx1 [JASPAR, PAZAR, DoRothEA confidence C]